Pyridoxal 5'-phosphate salvage in Sodiomyces alkalinus F11

Class: Cofactor metabolism. Proteins placed by automatic annotation (unreviewed entries).

Other members. Genes: SODALDRAFT_330255 (A0A3N2Q1A5)
